Organism: Vanilla planifolia
Source: MapMan bin assignment (PLAZA 5.0)

Genes assigned to this bin (1):
- HPP92_018201

MapMan bin: Cell cycle organisation > mitosis and meiosis > chromosome segregation > centromere assembly and maintenance > chromosome passenger complex (CPC) > component INCENP/WYRD
Identifier: 13.3.2.2.1.2
Parent bin: Cell cycle organisation > mitosis and meiosis > chromosome segregation > centromere assembly and maintenance > chromosome passenger complex (CPC)
